Glutathione redox reactions I

Organism: Zea mays ver5
Source: Plant Reactome R-ZMY-1119437

Inferred computationally, by protein orthology, from the curated rice pathway; names of forms and residue numbers follow that pathway's proteins.

Part of: Cofactor biosyntheses

Steps in order:

Step 1. glutathione peroxidase
Reaction: H2O2 + 2 GSH => GSSG + 2 H2O
Compartment: cytosol
Catalyst: Glutathione peroxidase., glutathione peroxidase activity (EC 1.11.1.9)
Where:
  GSH = glutathionate(1-)
  GSSG = glutathione disulfide(2-)
  Glutathione peroxidase. = any of Zm00001eb394400, Zm00001eb278300, Homologues of glutathione peroxidase domain containing protein (LOC_OS04G46960.1), Zm00001eb186820
  Homologues of glutathione peroxidase domain containing protein (LOC_OS04G46960.1) = any of Zm00001eb429430, Zm00001eb074350
Next: step 2

Step 2. Glutathione-disulfide reductase
Reaction: GSSG + NADPH + H+ => 2 GSH + NADP+
Compartment: cytosol
Catalyst: Glutathione-disulfide reductase., glutathione-disulfide reductase (NADPH) activity (EC 1.8.1.7)
Where:
  Glutathione-disulfide reductase. = any of Zm00001eb258600, Zm00001eb004790
Next: step 1

Members (7): Zm00001eb004790, Zm00001eb074350, Zm00001eb186820, Zm00001eb258600, Zm00001eb278300, Zm00001eb394400, Zm00001eb429430